A KEGG organism pathway
Organism: Thermococcus aciditolerans (Prokaryotes > Archaea > Methanobacteriota > Thermococcus)
Genes are placed on KEGG's reference pathway by orthology. The organism may not use every step.

[Reaction sequence 1 (genes listed for only part of it)]
Step 1: Propanoyl-CoA => (S)-Methylmalonyl-CoA. Reaction R01859. No gene is listed for this step.
Step 2: (S)-Methylmalonyl-CoA <=> (R)-Methylmalonyl-CoA. (R)-Methylmalonyl-CoA <=> (S)-Methylmalonyl-CoA (R02765, EC 5.1.99.1). Catalysed by methylmalonyl-CoA/ethylmalonyl-CoA epimerase: mce (FPV09_00450).
Step 3: (R)-Methylmalonyl-CoA <=> Succinyl-CoA (R00833, EC 5.4.99.2). Catalysed by methylmalonyl-CoA mutase, N-terminal domain: FPV09_11840; methylmalonyl-CoA mutase, C-terminal domain: FPV09_00460.

[Further reactions]
- Propanoate <=> Propanoyl-CoA. ATP + Propanoate + CoA <=> ADP + Orthophosphate + Propanoyl-CoA (R00920, EC 6.2.1.13). Catalysed by acetate---CoA ligase (ADP-forming) subunit alpha: FPV09_10925, FPV09_11750, FPV09_00395, FPV09_09000; acetate---CoA ligase (ADP-forming) subunit beta: FPV09_00390, FPV09_04625.
- Propanoyl-CoA => 2-Oxobutanoate. 2 Oxidized ferredoxin + 2-Oxobutanoate + CoA <=> 2 Reduced ferredoxin + Propanoyl-CoA + CO2 + 2 H+ (R01199, EC 1.2.7.1). Catalysed by pyruvate ferredoxin oxidoreductase alpha subunit: porA (FPV09_09735); pyruvate ferredoxin oxidoreductase beta subunit: FPV09_09730; pyruvate ferredoxin oxidoreductase delta subunit: FPV09_09740; 2-oxoisovalerate/pyruvate ferredoxin oxidoreductase gamma subunit: FPV09_09760.
- beta-Alanine <=> 3-Oxopropanoate. beta-Alanine + 2-Oxoglutarate <=> 3-Oxopropanoate + L-Glutamate (R00908, EC 2.6.1.19). Catalysed by 4-aminobutyrate aminotransferase: FPV09_03690, FPV09_08705.

The pathway described above: Propanoate metabolism - Thermococcus aciditolerans
KEGG pathway them00640
Class: Metabolism > Carbohydrate metabolism
